L-histidine degradation into L-glutamate in Caulobacter endophyticus

Class: Amino-acid degradation. Proteins placed by automatic annotation (unreviewed entries).

Sub-pathway: N-formimidoyl-L-glutamate from L-histidine
Step 1 of 3: histidine ammonia-lyase (EC 4.3.1.3). Genes: hutH (DDF67_14030, A0A2T9JUX0)
  L-histidine = trans-urocanate + NH4(+) [RHEA:21232]
Step 2 of 3: urocanate hydratase (EC 4.2.1.49). Genes: hutU (DDF67_14040, A0A2T9JUH3)
  4-imidazolone-5-propanoate = trans-urocanate + H2O [RHEA:13101]
Step 3 of 3: imidazolonepropionase (EC 3.5.2.7). Genes: hutI (DDF67_14025, A0A2T9JUI1)
  4-imidazolone-5-propanoate + H2O = N-formimidoyl-L-glutamate [RHEA:23660]
